Organism: Zunongwangia profunda SM-A87. Proteins placed by automatic annotation (unreviewed entries).

Sub-pathway: protein N(6)-(lipoyl)lysine from lipoate
Step 1 of 2: lipoate--protein ligase (EC 6.3.1.20). Genes: ZPR_0924 (D5BH97)
  L-lysyl-[lipoyl-carrier protein] + (R)-lipoate + ATP = N(6)-[(R)-lipoyl]-L-lysyl-[lipoyl-carrier protein] + AMP + diphosphate + H(+) [RHEA:49288]

Pathway: protein lipoylation via exogenous pathway (protein modification) in Zunongwangia profunda SM-A87.
